(R)-pantothenate biosynthesis in Leptospira neocaledonica

Class: Cofactor biosynthesis. Proteins placed by automatic annotation (unreviewed entries).

Sub-pathway: (R)-pantoate from 3-methyl-2-oxobutanoate
Step 1 of 2: 3-methyl-2-oxobutanoate hydroxymethyltransferase (EC 2.1.2.11). Genes: panB (CH365_05035, A0A2N0A0G4)
  (6R)-5,10-methylene-5,6,7,8-tetrahydrofolate + 3-methyl-2-oxobutanoate + H2O = 2-dehydropantoate + (6S)-5,6,7,8-tetrahydrofolate [RHEA:11824]
Step 2 of 2: 2-dehydropantoate 2-reductase (EC 1.1.1.169). Genes: CH365_08955 (A0A2N0A081)
  (R)-pantoate + NADP(+) = 2-dehydropantoate + NADPH + H(+) [RHEA:16233]

Sub-pathway: beta-alanine from L-aspartate
Step 1 of 1: aspartate 1-decarboxylase (EC 4.1.1.11). Genes: panD (CH365_11370, A0A2M9ZX44)
  L-aspartate + H(+) = beta-alanine + CO2 [RHEA:19497]

Sub-pathway: (R)-pantothenate from (R)-pantoate and beta-alanine
Step 1 of 1: pantoate--beta-alanine ligase (AMP-forming) (EC 6.3.2.1). Genes: panC (CH365_01855, A0A2N0A451)
  (R)-pantoate + beta-alanine + ATP = (R)-pantothenate + AMP + diphosphate + H(+) [RHEA:10912]
